UDP-alpha-D-glucuronate biosynthesis in Azohydromonas caseinilytica

Class: Nucleotide-sugar biosynthesis. Proteins placed by automatic annotation (unreviewed entries).

Sub-pathway: UDP-alpha-D-glucuronate from UDP-alpha-D-glucose
Step 1 of 1: UDP-glucose 6-dehydrogenase (EC 1.1.1.22). Genes: HHL10_05390 (A0A848F8P8), HHL10_22600 (A0A848FFZ7)
  UDP-alpha-D-glucose + 2 NAD(+) + H2O = UDP-alpha-D-glucuronate + 2 NADH + 3 H(+) [RHEA:23596]
